tRNA modification in Marnyiella aurantia CX-624

Genome GCF_014041915.1 (Bacteroidota); 33 of 67 orthologous groups present.

- DusA, tRNA-dihydrouridine synthase (COG0042; EC 1.3.1.91): H1R16_RS09735 (WP_181886728.1, 330 aa)
- MiaA, tRNA A37 N6-isopentenylltransferase MiaA (COG0324; EC 2.5.1.75): H1R16_RS04735 (WP_181887660.1, 304 aa)
- MiaB, tRNA A37 methylthiotransferase MiaB (COG0621; EC 2.8.4.3): H1R16_RS03945 (WP_181887513.1, 434 aa), H1R16_RS06935 (WP_181887297.1, 477 aa), H1R16_RS10500 (WP_181886595.1, 446 aa)
- MiaE, tRNA isopentenyl-2-thiomethyl-A37 hydroxylase MiaE (COG4445): H1R16_RS07260 (WP_181887237.1, 192 aa)
- TsaB, tRNA A37 threonylcarbamoyladenosine modification protein TsaB (COG1214): H1R16_RS07545 (WP_181887184.1, 226 aa)
- TsaC, tRNA A37 threonylcarbamoyladenosine synthetase subunit TsaC/SUA5/YrdC (COG0009; EC 2.7.7.87): H1R16_RS00315 (WP_181886218.1, 182 aa), H1R16_RS02285 (WP_181885856.1, 203 aa)
- TsaD, tRNA A37 threonylcarbamoyltransferase TsaD (COG0533; EC 2.3.1.234): H1R16_RS05000 (WP_181887710.1, 348 aa)
- TsaE, tRNA A37 threonylcarbamoyladenosine biosynthesis protein TsaE (COG0802): H1R16_RS03705 (WP_181887468.1, 135 aa)
- TcdA, tRNA A37 threonylcarbamoyladenosine dehydratase (COG1179): H1R16_RS06895 (WP_181887304.1, 241 aa)
- TrmB, tRNA G46 N7-methylase TrmB (COG0220; EC 2.1.1.33): H1R16_RS06370 (WP_181887888.1, 227 aa)
- TrmD, tRNA G37 N-methylase TrmD (COG0336; EC 2.1.1.228): H1R16_RS05205 (WP_181887748.1, 225 aa)
- MnmA, tRNA U34 2-thiouridine synthase MnmA/TrmU, contains the PP-loop ATPase domain (COG0482; EC 2.8.1.13): H1R16_RS07360 (WP_181887217.1, 395 aa)
- MnmC, tRNA U34 5-methylaminomethyl-2-thiouridine-forming methyltransferase MnmC (COG4121; EC 2.1.1.61): H1R16_RS01610 (WP_181885979.1, 230 aa)
- MnmE, tRNA U34 5-carboxymethylaminomethyl modifying GTPase MnmE/TrmE (COG0486): H1R16_RS00560 (WP_181886172.1, 462 aa)
- MnmG, tRNA U34 5-carboxymethylaminomethyl modifying enzyme MnmG/GidA (COG0445): H1R16_RS07500 (WP_181887193.1, 620 aa)
- QueA, S-adenosylmethionine:tRNA-ribosyltransferase-isomerase (queuine synthetase) (COG0809; EC 2.4.99.17): H1R16_RS00670 (WP_181886152.1, 349 aa)
- QueD, 6-pyruvoyl-tetrahydropterin synthase (COG0720; EC 4.1.2.50): H1R16_RS04610 (WP_181887636.1, 149 aa)
- QueE, 7-carboxy-7-deazaguanine synthase NrdG/QueE (COG0602; EC:4.3.99.3): H1R16_RS08445 (WP_181887016.1, 209 aa)
- QueG, Epoxyqueuosine reductase QueG (queuosine biosynthesis) (COG1600; EC 1.17.99.6): H1R16_RS03875 (WP_181887499.1, 313 aa)
- SpoU, tRNA G18 (ribose-2'-O)-methylase SpoU (COG0566; EC 2.1.1.34): H1R16_RS00850 (WP_181886120.1, 245 aa), H1R16_RS07280 (WP_181887233.1, 176 aa), H1R16_RS08915 (WP_181886929.1, 257 aa), H1R16_RS10245 (WP_181886640.1, 222 aa), H1R16_RS11210 (WP_181886461.1, 250 aa)
- TadA, tRNA(Arg) A34 adenosine deaminase TadA (COG0590; EC 3.5.4.33): H1R16_RS07870 (WP_181887123.1, 143 aa)
- RluF, tRNA(Tyr)-35 pseudouridylate synthase RluF (COG1187): H1R16_RS03170 (WP_181885693.1, 240 aa), H1R16_RS11030 (WP_228451047.1, 371 aa)
- Tgt, Queuine/archaeosine tRNA-ribosyltransferase (COG0343; EC 2.4.2.29): H1R16_RS08195 (WP_181887063.1, 377 aa)
- TilS, tRNA(Ile)-lysidine synthase TilS/MesJ or tRNA-C32 2-thiocytidine synthase TtcA (COG0037; EC 6.3.4.19;EC 2.8.1.-): H1R16_RS06095 (WP_228451110.1, 418 aa)
- Trm4, tRNA-C34 or C48 C5-methylase Trm4/Trm9 (COG0144; EC:2.1.1.229;EC 2.1.1.-): H1R16_RS04910 (WP_181887693.1, 401 aa)
- TrmA, tRNA/tmRNA/rRNA uracil-C5-methylase, TrmA/RlmC/RlmD family (COG2265; EC 2.1.1.35;EC 2.1.1.189;EC 2.1.1.190): H1R16_RS05865 (WP_181887993.1, 470 aa)
- CmoM, tRNA-U34 5-carboxymethoxyuridine methylase CmoM (COG2227; EC:2.1.1.-): H1R16_RS01065 (WP_181886080.1, 271 aa), H1R16_RS02250 (WP_181885860.1, 207 aa), H1R16_RS07505 (WP_181887192.1, 277 aa)
- TapT, tRNA-U47 aminocarboxypropyltransferase TapT (COG1187; EC:2.5.1.25): H1R16_RS03170 (WP_181885693.1, 240 aa), H1R16_RS11030 (WP_228451047.1, 371 aa)
- TrmN6, tRNA1(Val) A37 N6-methylase TrmN6 (COG4123; EC 2.1.1.223): H1R16_RS06150 (WP_181887847.1, 233 aa)
- TrmR, tRNA 5-hydroxyU34 O-methylase TrmR/YrrM (COG4122; EC 2.1.1.-): H1R16_RS06085 (WP_181887835.1, 215 aa), H1R16_RS11805 (WP_181886346.1, 378 aa)
- Trm14, tRNA-G6 N2-methylase Trm14 (COG0116; EC 2.1.1.256): H1R16_RS10400 (WP_181886611.1, 390 aa)
- TruA, tRNA-U38,U39,U40 pseudouridine synthase TruA (COG0101; EC 5.4.99.12): H1R16_RS05530 (WP_181887998.1, 247 aa)
- TruB, tRNA-U55 pseudouridine synthase TruB (COG0130; EC 5.4.99.25): H1R16_RS03175 (WP_181885692.1, 233 aa)
Not found in this genome: Bud32 (COG3642), Pcc1 (COG2892), Trm11 (COG1041), PcnB (COG0617), QueC (COG0603), QueFC (COG0780), CCA1 (COG1746), Cgi121 (COG1617), Gcd14 (COG2519), Pus10 (COG1258), SEN2 (COG1676), SelU (COG2603), Tan1 (COG1818), Thg1 (COG4021), TiaS (COG1571), TmcA (COG1444), TmcAL (COG1323), Trl1 (COG5324), Trm5 (COG2520), Trm7 (COG0293), TrmFO (COG1206), TrmJ (COG0565), Dcm (COG0270), CmoB (COG0500), TrmK (COG2384), TrmL (COG0219), TrmO (COG1720), TrmY (COG1901), Trm1 (COG1867), Trm10 (COG2419), TruD (COG0585), Tyw1 (COG0731), Tyw3 (COG1590),  (COG2117)
